2-deoxy-D-ribose 1-phosphate degradation in Corynebacterium variabile

Class: Carbohydrate degradation. Proteins placed by automatic annotation (unreviewed entries).

Sub-pathway: D-glyceraldehyde 3-phosphate and acetaldehyde from 2-deoxy-alpha-D-ribose 1-phosphate
Step 2 of 2: deoxyribose-phosphate aldolase (EC 4.1.2.4). Genes: deoC (CVAR292_02513, A0A0X2NNV0)
  2-deoxy-D-ribose 5-phosphate = D-glyceraldehyde 3-phosphate + acetaldehyde [RHEA:12821]
